Path2Models BMID000000141709: Riboflavin metabolism
Organism: Brucella abortus (strain 2308)
12 reactions and 15 genes.
The model assigns no subsystems; reactions are grouped by the KEGG pathway of their KEGG reaction, so a group may be only a fragment of its pathway. Arrows are two-way because the pipeline did not curate directions.

1. ATP:FMN adenylyltransferase, EC 2.7.7.2
   H(+) + ATP + flavin mononucleotide ⇌ diphosphate(3-) + FAD  (intracellular)
   Genes: BAB2_0193 or MetaCyc_GJOQ_2436_MONOMER

2. GTP 7,8-8,9-dihydrolase (diphosphate-forming), EC 3.5.4.25
   3 H2O + GTP ⇌ 2 H(+) + diphosphate(3-) + formate + 2,5-diamino-4-hydroxy-6-(5-phosphonatoribosylamino)pyrimidine(3-)  (intracellular)
   Genes: BAB1_0455 or MetaCyc_GJOQ_462_MONOMER

3. 2,5-Diamino-6-hydroxy-4-(5-phosphoribosylamino)-pyrimidine 2-aminohydrolase, EC 3.5.4.26
   H(+) + H2O + 2,5-diamino-4-hydroxy-6-(5-phosphonatoribosylamino)pyrimidine(3-) ⇌ NH4(+) + 5-amino-6-(5-phospho-D-ribosylamino)uracil  (intracellular)
   Genes: BAB1_0789 or MetaCyc_GJOQ_800_MONOMER

4. 5-amino-6-(5-phosphoribitylamino)uracil:NADP+ 1'-oxidoreductase, EC 1.1.1.193
   H(+) + 5-amino-6-(5-phospho-D-ribosylamino)uracil + NADPH ⇌ 5-amino-6-(5-phospho-D-ribitylamino)uracil + NADP(+)  (intracellular)
   Genes: BAB1_0789 or MetaCyc_GJOQ_800_MONOMER

5. R07280, EC 3.1.3.-
   5-amino-6-(D-ribitylamino)uracil + phosphate ⇌ 5-amino-6-(5-phospho-D-ribitylamino)uracil + H2O  (intracellular)

6. D-ribulose 5-phosphate formate-lyase (L-3,4-dihydroxybutan-2-one 4-phosphate-forming), EC 4.1.99.12
   H(+) + 1-deoxy-L-glycero-tetrulose 4-phosphate + formate ⇌ D-ribulose 5-phosphate(2-)  (intracellular)
   Genes: BAB1_0455 or MetaCyc_GJOQ_462_MONOMER

7. ATP:riboflavin 5'-phosphotransferase, EC 2.7.1.26
   H(+) + flavin mononucleotide + ADP ⇌ riboflavin + ATP  (intracellular)
   Genes: BAB2_0193 or MetaCyc_GJOQ_2436_MONOMER

8. 6,7-Dimethyl-8-(1-D-ribityl)lumazine:6,7-dimethyl-8-(1-D-ribityl)lumazine 2,3-butanediyltransferase, EC 2.5.1.9
   H(+) + riboflavin + 5-amino-6-(D-ribitylamino)uracil ⇌ H(+) + 2 6,7-dimethyl-8-(1-D-ribityl)lumazine  (intracellular)
   Genes: BAB1_0790 or MetaCyc_GJOQ_801_MONOMER or MetaCyc_GJOQ_802_MONOMER

9. 5-amino-6-(D-ribitylamino)uracil butanedionetransferase, EC 2.5.1.78, 2.5.1.9
   H(+) + 6,7-dimethyl-8-(1-D-ribityl)lumazine + 2 H2O + phosphate ⇌ H(+) + 1-deoxy-L-glycero-tetrulose 4-phosphate + 5-amino-6-(D-ribitylamino)uracil  (intracellular)
   Genes: BAB1_0791 or BAB2_0545 or MetaCyc_GJOQ_802_MONOMER

10. CTP:riboflavin 5'-phosphotransferase, EC 2.7.1.161
   H(+) + CDP + flavin mononucleotide ⇌ riboflavin + CTP(3-)  (intracellular)
   Genes: BAB2_0193

11. R09083, EC 1.14.99.40
   5,6-dimethylbenzimidazole + H2O + D-erythrose 4-phosphate(2-) ⇌ FMNH2 + dioxygen  (intracellular)
   Genes: BAB2_1015

12. FMNH2:NAD+ oxidoreductase, EC 1.5.1.-, 1.5.1.29, 1.5.1.39, 1.5.1.41, 1.5.1.42
   2 H(+) + NADH(2-) + flavin mononucleotide ⇌ FMNH2 + NAD(+)  (intracellular)
   Genes: MetaCyc_GJOQ_2462_MONOMER or MetaCyc_GJOQ_2578_MONOMER or MetaCyc_GJOQ_1110_MONOMER

Genes: BAB1_0455, MetaCyc_GJOQ_462_MONOMER, BAB2_0193, MetaCyc_GJOQ_2436_MONOMER, BAB1_0789, MetaCyc_GJOQ_800_MONOMER, BAB1_0791, BAB2_0545, MetaCyc_GJOQ_802_MONOMER, BAB1_0790, MetaCyc_GJOQ_801_MONOMER, BAB2_1015, MetaCyc_GJOQ_2462_MONOMER, MetaCyc_GJOQ_2578_MONOMER, MetaCyc_GJOQ_1110_MONOMER